L-alanine degradation via dehydrogenase pathway in Desulforamulus aeronauticus DSM 10349

Class: Amino-acid degradation. Proteins placed by automatic annotation (unreviewed entries).

Sub-pathway: NH(3) and pyruvate from L-alanine
Step 1 of 1: alanine dehydrogenase (EC 1.4.1.1). Genes: SAMN02745123_02741 (A0A1M6UG99), SAMN02745123_04028 (A0A1M6XH97)
  L-alanine + NAD(+) + H2O = pyruvate + NH4(+) + NADH + H(+) [RHEA:18405]
